Pentose phosphate pathway in Anseongella ginsenosidimutans

Class: Carbohydrate degradation. Proteins placed by automatic annotation (unreviewed entries).

Sub-pathway: D-glyceraldehyde 3-phosphate and beta-D-fructose 6-phosphate from D-ribose 5-phosphate and D-xylulose 5-phosphate (non-oxidative stage)
Step 2 of 3: transaldolase (EC 2.2.1.2). Genes: tal (EDD80_10988, A0A4R3KPG7)
  D-sedoheptulose 7-phosphate + D-glyceraldehyde 3-phosphate = D-erythrose 4-phosphate + beta-D-fructose 6-phosphate [RHEA:17053]
